Regulon: Lus10036453.g targets
Species: Linum usitatissimum
Database: PlantRegMap
Method: promoter motif matches that lie in conserved elements or pass the FunTFBS conservation filter

Targets with a functional binding site (FunTFBS) (4):
Lus10041329.g, Lus10043188.g, Lus10024535.g, Lus10036392.g
